Homologous recombination - Pseudazoarcus pumilus
KEGG pathway atw03440
Organism: Pseudazoarcus pumilus (Prokaryotes > Bacteria > Betaproteobacteria > Pseudazoarcus)
Projected from a reference pathway through KEGG orthologs, so not all of it need apply to this organism.
Class: Genetic Information Processing > Replication and repair

Homologous recombination (HR) is essential for the accurate repair of DNA double-strand breaks (DSBs), potentially lethal lesions. HR takes place in the late S-G2 phase of the cell cycle and involves the generation of a single-stranded region of DNA, followed by strand invasion, formation of a Holliday junction, DNA synthesis using the intact strand as a template, branch migration and resolution. It is investigated that RecA/Rad51 family proteins play a central role. The breast cancer susceptibility protein Brca2 and the RecQ helicase BLM (Bloom syndrome mutated) are tumor suppressors that maintain genome integrity, at least in part, through HR.

[Genes]
* recJ (C0099_09270): single-stranded-DNA-specific exonuclease RecJ [K07462; EC 3.1.-.-]
* C0099_03160: single-stranded DNA-binding protein [K03111]
* C0099_05185: DNA repair protein RecO [K03584]
* C0099_03680: recombination protein RecR [K06187]
* recA (C0099_13810): recombinase RecA [K03553]
* C0099_12995: DNA polymerase I [K02335; EC 2.7.7.7]
* C0099_13055: Holliday junction branch migration protein RuvA [K03550]
* C0099_13060: Holliday junction branch migration DNA helicase RuvB [K03551; EC 5.6.2.4]
* C0099_02230: crossover junction endodeoxyribonuclease RuvC [K01159; EC 3.1.21.10]
* C0099_00585: ATP-dependent DNA helicase RecG [K03655; EC 5.6.2.4]
* recB (C0099_00915): exodeoxyribonuclease V subunit beta [K03582; EC 3.1.11.5]
* recC (C0099_00910): exodeoxyribonuclease V subunit gamma [K03583; EC 3.1.11.5]
* recD (C0099_00920): exodeoxyribonuclease V subunit alpha [K03581; EC 3.1.11.5]
* C0099_04580: DNA polymerase III subunit alpha [K02337; EC 2.7.7.7]
* C0099_00010: DNA polymerase III subunit beta [K02338; EC 2.7.7.7]
* dnaX (C0099_03670): DNA polymerase III, subunit gamma and tau [K02343; EC 2.7.7.7]
* C0099_04545: DNA polymerase III subunit delta [K02340; EC 2.7.7.7]
* holB (C0099_04910): DNA polymerase III subunit delta' [K02341; EC 2.7.7.7]
* C0099_01075: ethanolamine utilization protein [K02342; EC 2.7.7.7]
* C0099_09050: 3'-5' exonuclease [K02342; EC 2.7.7.7]
* C0099_06490: DNA polymerase III subunit epsilon [K02342; EC 2.7.7.7]
* C0099_07795: DNA polymerase III subunit epsilon [K02342; EC 2.7.7.7]
* C0099_05410: DNA polymerase III subunit chi [K02339; EC 2.7.7.7]
* C0099_15740: primosomal protein N' [K04066; EC 5.6.2.4]
* priB (C0099_03345): primosomal replication protein N [K02686]
